Pyrimidine metabolism - Paracidovorax citrulli
KEGG pathway aav00240
Organism: Paracidovorax citrulli (Prokaryotes > Bacteria > Betaproteobacteria > Paracidovorax)
Projected from a reference pathway through KEGG orthologs, so not all of it need apply to this organism.
Class: Metabolism > Nucleotide metabolism

Pyrimidine degradation, uracil => beta-alanine, thymine => 3-aminoisobutanoate (module M00046, complete in this genome)
Step 1: Uracil <=> 5,6-Dihydrouracil. 5,6-Dihydrouracil + NAD+ <=> Uracil + NADH + H+ (R00977, EC 1.3.1.1). Catalysed by dihydropyrimidine dehydrogenase (NAD+) subunit PreT: Aave_0966; dihydropyrimidine dehydrogenase (NAD+) subunit PreA: Aave_0967.
Step 2: 5,6-Dihydrouracil <=> 3-Ureidopropionate. 5,6-Dihydrouracil + H2O <=> 3-Ureidopropionate (R02269, EC 3.5.2.2). Catalysed by dihydropyrimidinase: Aave_0969.
Step 3: 3-Ureidopropionate => beta-Alanine. 3-Ureidopropionate + H2O <=> beta-Alanine + CO2 + Ammonia (R00905, EC 3.5.1.6). Catalysed by beta-ureidopropionase / N-carbamoyl-L-amino-acid hydrolase: Aave_0970, Aave_1110, Aave_4755.
Step 4: New starting compound: Thymine <=> (R)-5,6-Dihydrothymine. (R)-5,6-Dihydrothymine + NAD+ <=> Thymine + NADH + H+ (R11026, EC 1.3.1.1). Catalysed by dihydropyrimidine dehydrogenase (NAD+) subunit PreT: Aave_0966; dihydropyrimidine dehydrogenase (NAD+) subunit PreA: Aave_0967.
Step 5: (R)-5,6-Dihydrothymine <=> (R)-3-Ureidoisobutyrate. (R)-5,6-Dihydrothymine + H2O <=> (R)-3-Ureidoisobutyrate (R03055, EC 3.5.2.2). Catalysed by dihydropyrimidinase: Aave_0969.
Step 6: (R)-3-Ureidoisobutyrate => (R)-3-Amino-2-methylpropanoate. (R)-3-Ureidoisobutyrate + H2O <=> (R)-3-Amino-2-methylpropanoate + CO2 + Ammonia (R04666, EC 3.5.1.6). Catalysed by beta-ureidopropionase / N-carbamoyl-L-amino-acid hydrolase: Aave_0970, Aave_1110, Aave_4755.

Pyrimidine deoxyribonucleotide biosynthesis, UDP => dTTP (module M00938, complete in this genome)
Step 1: UDP => dUDP. dUDP + Thioredoxin disulfide + H2O <=> Thioredoxin + UDP (R02018, EC 1.17.4.1). Catalysed by ribonucleoside-diphosphate reductase alpha chain: Aave_0667, Aave_0864; ribonucleoside-diphosphate reductase beta chain: Aave_0863.
Step 2: dUDP <=> dUTP. ATP + dUDP <=> ADP + dUTP (R02331, EC 2.7.4.6). Catalysed by nucleoside-diphosphate kinase: Aave_1420.
Step 3: dUTP => dUMP. dUTP + H2O <=> dUMP + Diphosphate (R02100, EC 3.6.1.23). Catalysed by dUTP diphosphatase: Aave_1329.
Step 4: dUMP => dTMP. dUMP + 5,10-Methylenetetrahydrofolate <=> Dihydrofolate + dTMP (R02101, EC 2.1.1.45). Catalysed by thymidylate synthase: Aave_1450.
Step 5: dTMP => dTDP. ATP + dTMP <=> ADP + dTDP (R02094, EC 2.7.4.9). Catalysed by dTMP kinase: Aave_3412.
Step 6: dTDP <=> dTTP. ATP + dTDP <=> ADP + dTTP (R02093, EC 2.7.4.6). Catalysed by nucleoside-diphosphate kinase: Aave_1420.

Pyrimidine ribonucleotide biosynthesis, UMP => UDP/UTP,CDP/CTP (module M00052, complete in this genome)
Step 1: UMP <=> UDP. ATP + UMP <=> ADP + UDP (R00158, EC 2.7.4.22). Catalysed by uridylate kinase: Aave_1825.
Step 2: UDP <=> UTP. ATP + UDP <=> ADP + UTP (R00156, EC 2.7.4.6). Catalysed by nucleoside-diphosphate kinase: Aave_1420.
Step 3: UTP => CTP. ATP + UTP + Ammonia <=> ADP + Orthophosphate + CTP (R00571, EC 6.3.4.2). Catalysed by CTP synthase: Aave_1327. Alternatively: ATP + UTP + L-Glutamine + H2O <=> ADP + Orthophosphate + CTP + L-Glutamate (R00573, EC 6.3.4.2). Catalysed by CTP synthase: Aave_1327.
Step 4: CTP <=> CDP. ATP + CDP <=> ADP + CTP (R00570, EC 2.7.4.6). Catalysed by nucleoside-diphosphate kinase: Aave_1420.

Deoxyribonucleotide biosynthesis, ADP/GDP/CDP/UDP => dATP/dGTP/dCTP/dUTP (module M00053, complete in this genome)
Step 1: ADP => dADP. dADP + Thioredoxin disulfide + H2O <=> Thioredoxin + ADP (R02017, EC 1.17.4.1). Catalysed by ribonucleoside-diphosphate reductase alpha chain: Aave_0667, Aave_0864; ribonucleoside-diphosphate reductase beta chain: Aave_0863.
Step 2: dADP => dATP. ATP + dADP <=> ADP + dATP (R01137, EC 2.7.4.6). Catalysed by nucleoside-diphosphate kinase: Aave_1420.
Step 3: New starting compound: GDP => dGDP. dGDP + Thioredoxin disulfide + H2O <=> GDP + Thioredoxin (R02019, EC 1.17.4.1). Catalysed by ribonucleoside-diphosphate reductase alpha chain: Aave_0667, Aave_0864; ribonucleoside-diphosphate reductase beta chain: Aave_0863.
Step 4: dGDP => dGTP. ATP + dGDP <=> ADP + dGTP (R01857, EC 2.7.4.6). Catalysed by nucleoside-diphosphate kinase: Aave_1420.
Step 5: New starting compound: CDP => dCDP. dCDP + Thioredoxin disulfide + H2O <=> Thioredoxin + CDP (R02024, EC 1.17.4.1). Catalysed by ribonucleoside-diphosphate reductase alpha chain: Aave_0667, Aave_0864; ribonucleoside-diphosphate reductase beta chain: Aave_0863.
Step 6: dCDP <=> dCTP. ATP + dCDP <=> ADP + dCTP (R02326, EC 2.7.4.6). Catalysed by nucleoside-diphosphate kinase: Aave_1420.
Step 7: New starting compound: UDP => dUDP. Reaction R02018 (Aave_0667, Aave_0864, Aave_0863), as in step 1 of module M00938.
Step 8: dUDP <=> dUTP. Reaction R02331 (Aave_1420), as in step 2 of module M00938.

De novo pyrimidine biosynthesis, glutamine (+ PRPP) => UMP (module M00051, partly present)
Step 1: L-Glutamine => Carbamoyl phosphate. 2 ATP + L-Glutamine + HCO3- + H2O <=> 2 ADP + Orthophosphate + L-Glutamate + Carbamoyl phosphate (R00575, EC 6.3.5.5). Catalysed by carbamoyl-phosphate synthase large subunit: Aave_2611; carbamoyl-phosphate synthase small subunit: Aave_2610.
Step 2: Carbamoyl phosphate => N-Carbamoyl-L-aspartate. Carbamoyl phosphate + L-Aspartate <=> Orthophosphate + N-Carbamoyl-L-aspartate (R01397, EC 2.1.3.2). Catalysed by aspartate carbamoyltransferase catalytic subunit: Aave_0910, Aave_1310.
Step 3: N-Carbamoyl-L-aspartate <=> (S)-Dihydroorotate. (S)-Dihydroorotate + H2O <=> N-Carbamoyl-L-aspartate (R01993, EC 3.5.2.3). Catalysed by dihydroorotase: Aave_0911, Aave_4319.
Step 4: (S)-Dihydroorotate <=> Orotate. (S)-Dihydroorotate + Quinone <=> Orotate + Hydroquinone (R01868, EC 1.3.5.2). Catalysed by dihydroorotate dehydrogenase: Aave_2455.
Step 5: Orotate + 5-Phospho-alpha-D-ribose 1-diphosphate <=> Orotidine 5'-phosphate. Orotidine 5'-phosphate + Diphosphate <=> Orotate + 5-Phospho-alpha-D-ribose 1-diphosphate (R01870, EC 2.4.2.10). Catalysed by orotate phosphoribosyltransferase: Aave_0289.
Step 6: Orotidine 5'-phosphate => UMP. Orotidine 5'-phosphate <=> UMP + CO2 (R00965, EC 4.1.1.23). Catalysed by orotidine-5'-phosphate decarboxylase: Aave_4696.

Further reactions
  Uracil => UMP. UMP + Diphosphate <=> Uracil + 5-Phospho-alpha-D-ribose 1-diphosphate (R00966, EC 2.4.2.9). Catalysed by uracil phosphoribosyltransferase: Aave_3218; pyrimidine operon attenuation protein / uracil phosphoribosyltransferase: Aave_0909.
  UMP => Uridine. UMP + H2O <=> Uridine + Orthophosphate (R00963, EC 3.1.3.5). Catalysed by 5'-nucleotidase: Aave_3975; 5'/3'-nucleotidase: Aave_1414; 5'-nucleotidase / UDP-sugar diphosphatase: Aave_4022.
  Uridine <=> Uracil. Uridine + Orthophosphate <=> Uracil + alpha-D-Ribose 1-phosphate (R01876, EC 2.4.2.2). Catalysed by purine/pyrimidine-nucleoside phosphorylase: Aave_1857.
  dUMP => dUDP. ATP + dUMP <=> ADP + dUDP (R02098, EC 2.7.4.9). Catalysed by dTMP kinase: Aave_3412.
  dUMP => Deoxyuridine. dUMP + H2O <=> Deoxyuridine + Orthophosphate (R02102, EC 3.1.3.5, 3.1.3.89). Catalysed by 5'-nucleotidase: Aave_3975; 5'/3'-nucleotidase: Aave_1414; 5'-nucleotidase: Aave_1670, Aave_2778; 5'-nucleotidase / UDP-sugar diphosphatase: Aave_4022.
  dTMP => Thymidine. dTMP + H2O <=> Thymidine + Orthophosphate (R01569, EC 3.1.3.5, 3.1.3.89). Catalysed by 5'-nucleotidase: Aave_3975; 5'/3'-nucleotidase: Aave_1414; 5'-nucleotidase: Aave_1670, Aave_2778; 5'-nucleotidase / UDP-sugar diphosphatase: Aave_4022.
  Thymidine <=> Thymine + 2-Deoxy-D-ribose 1-phosphate. Thymidine + Orthophosphate <=> Thymine + 2-Deoxy-D-ribose 1-phosphate (R01570, EC 2.4.2.2). Catalysed by purine/pyrimidine-nucleoside phosphorylase: Aave_1857.
  dTTP => dTMP. dTTP + H2O <=> dTMP + Diphosphate (R11323, EC 3.6.1.-). Catalysed by nucleoside triphosphate pyrophosphatase: Aave_3197.
  UTP => UMP. UTP + H2O <=> UMP + Diphosphate (R00662, EC 3.6.1.-). Catalysed by nucleoside triphosphate pyrophosphatase: Aave_3197; UTP pyrophosphatase: Aave_1484.
  CTP => CMP. CTP + H2O <=> CMP + Diphosphate (R00515, EC 3.6.1.-). Catalysed by nucleoside triphosphate pyrophosphatase: Aave_3197.
  Cytosine => Uracil. Cytosine + H2O <=> Uracil + Ammonia (R00974, EC 3.5.4.1). Catalysed by cytosine/creatinine deaminase: Aave_3221.
  Cytosine <=> Cytidine. Cytidine + Orthophosphate <=> Cytosine + alpha-D-Ribose 1-phosphate (R02296, EC 2.4.2.2). Catalysed by purine/pyrimidine-nucleoside phosphorylase: Aave_1857.
  CMP => Cytidine. CMP + H2O <=> Cytidine + Orthophosphate (R00511, EC 3.1.3.5). Catalysed by 5'-nucleotidase: Aave_3975; 5'/3'-nucleotidase: Aave_1414; 5'-nucleotidase / UDP-sugar diphosphatase: Aave_4022.
  dCMP => Deoxycytidine. dCMP + H2O <=> Deoxycytidine + Orthophosphate (R01664, EC 3.1.3.5, 3.1.3.89). Catalysed by 5'-nucleotidase: Aave_3975; 5'/3'-nucleotidase: Aave_1414; 5'-nucleotidase: Aave_1670, Aave_2778; 5'-nucleotidase / UDP-sugar diphosphatase: Aave_4022.
  2'-Deoxy-5-hydroxymethylcytidine-5'-diphosphate => 2'-Deoxy-5-hydroxymethylcytidine-5'-triphosphate. 2'-Deoxy-5-hydroxymethylcytidine-5'-diphosphate + ATP <=> 2'-Deoxy-5-hydroxymethylcytidine-5'-triphosphate + ADP (R00139, EC 2.7.4.6). Catalysed by nucleoside-diphosphate kinase: Aave_1420.
  dCTP => dUTP. dCTP + H2O <=> dUTP + Ammonia (R02325, EC 3.5.4.13). Catalysed by dCTP deaminase: Aave_1144.
  5-Methylcytosine => Thymine. 5-Methylcytosine + H2O <=> Thymine + Ammonia (R01411, EC 3.5.4.1). Catalysed by cytosine/creatinine deaminase: Aave_3221.
  2',3'-Cyclic UMP => 3'-UMP. 2',3'-Cyclic UMP + H2O <=> 3'-UMP (R03538, EC 3.1.4.16). Catalysed by 2',3'-cyclic-nucleotide 2'-phosphodiesterase / 3'-nucleotidase: Aave_3782.
  3'-UMP => Uridine. 3'-UMP + H2O <=> Uridine + Orthophosphate (R01877, EC 3.1.3.6). Catalysed by 2',3'-cyclic-nucleotide 2'-phosphodiesterase / 3'-nucleotidase: Aave_3782; 5'/3'-nucleotidase: Aave_1414.
  2',3'-Cyclic CMP => 3'-CMP. 2',3'-Cyclic CMP + H2O <=> 3'-CMP (R03929, EC 3.1.4.16). Catalysed by 2',3'-cyclic-nucleotide 2'-phosphodiesterase / 3'-nucleotidase: Aave_3782.
  3'-CMP => Cytidine. 3'-CMP + H2O <=> Cytidine + Orthophosphate (R02370, EC 3.1.3.6). Catalysed by 2',3'-cyclic-nucleotide 2'-phosphodiesterase / 3'-nucleotidase: Aave_3782; 5'/3'-nucleotidase: Aave_1414.

Compounds on the reference map, across all species
UDP; DNA; RNA; CMP; CTP; L-Glutamine; UTP; Urea; beta-Alanine; UMP; Uracil; CDP; 5-Phospho-alpha-D-ribose 1-diphosphate; Carbamoyl phosphate; Thymine; Thymidine; 3-Oxopropanoate; dCMP; Orotate; Uridine; (S)-Dihydroorotate; dTDP; dTMP; dUMP; Cytosine; Malonate; 5,6-Dihydrouracil; N-Carbamoyl-L-aspartate; dCTP; dTTP; dUTP; Cytidine; Deoxyuridine; 2-Deoxy-D-ribose 1-phosphate; dCDP; Barbiturate; Deoxycytidine; 3',5'-Cyclic CMP; 3-Hydroxypropanoate; Orotidine 5'-phosphate; Pseudouridine 5'-phosphate; (R)-3-Amino-2-methylpropanoate; dUDP; 3'-UMP; Carbamate; Pseudouridine; Methylmalonate; 2',3'-Cyclic CMP; 2',3'-Cyclic UMP; 5-Methylcytosine; 3-Ureidopropionate; 5-Hydroxymethyldeoxycytidylate; 5-Methylbarbiturate; 3'-CMP; P1,P4-Bis(5'-uridyl) tetraphosphate; 2'-Deoxy-5-hydroxymethylcytidine-5'-diphosphate; 2'-Deoxy-5-hydroxymethylcytidine-5'-triphosphate; 3-Oxo-3-ureidopropanoate; (Z)-3-Ureidoacrylate peracid; (Z)-3-Peroxyaminoacrylate; Aminoacrylate; Ureidoacrylate; 3-Oxo-3-ureidoisobutyrate; (R)-5,6-Dihydrothymine; (R)-3-Ureidoisobutyrate; 3',5'-Cyclic UMP

Modules complete in this genome
  Pyrimidine degradation, uracil => beta-alanine, thymine => 3-aminoisobutanoate (M00046)
  Pyrimidine ribonucleotide biosynthesis, UMP => UDP/UTP,CDP/CTP (M00052)
  Deoxyribonucleotide biosynthesis, ADP/GDP/CDP/UDP => dATP/dGTP/dCTP/dUTP (M00053)
  Pyrimidine deoxyribonucleotide biosynthesis, UDP => dTTP (M00938)

Related pathways
  Pentose phosphate pathway; Arginine biosynthesis; Alanine, aspartate and glutamate metabolism; Valine, leucine and isoleucine degradation; beta-Alanine metabolism
